Pathway: Naphthalene degradation - Nitrosopumilus maritimus
KEGG pathway nmr00626
Organism: Nitrosopumilus maritimus (Prokaryotes > Archaea > Nitrososphaerota > Nitrosopumilus)
Genes are placed on KEGG's reference pathway by orthology. The organism may not use every step.
Class: Metabolism > Xenobiotics biodegradation and metabolism

## Reactions
  1-Hydroxymethylnaphthalene => 1-Naphthaldehyde. 1-Hydroxymethylnaphthalene + NAD+ <=> 1-Naphthaldehyde + NADH + H+ (R06917, EC 1.1.1.1). Catalysed by alcohol dehydrogenase, propanol-preferring: Nmar_0523, Nmar_1193.
  (2-Naphthyl)methanol => 2-Naphthaldehyde. (2-Naphthyl)methanol + NAD+ <=> 2-Naphthaldehyde + NADH + H+ (R06927, EC 1.1.1.1). Catalysed by alcohol dehydrogenase, propanol-preferring: Nmar_0523, Nmar_1193.
